Organism: Nitrosopumilus adriaticus. Proteins placed by automatic annotation (unreviewed entries).

Sub-pathway: L-threonine from L-aspartate
Step 1 of 5: aspartate kinase (EC 2.7.2.4). Genes: NADRNF5_0115 (A0A0D5BZ59)
  L-aspartate + ATP = 4-phospho-L-aspartate + ADP [RHEA:23776]
Step 4 of 5: homoserine kinase (EC 2.7.1.39). Genes: thrB (NADRNF5_0027, A0A0D5BZX2)
  L-homoserine + ATP = O-phospho-L-homoserine + ADP + H(+) [RHEA:13985]
Step 5 of 5: threonine synthase (EC 4.2.3.1). Genes: thrC (NADRNF5_0342, A0A0D5C0E4)
  O-phospho-L-homoserine + H2O = L-threonine + phosphate [RHEA:10840]

Not placed at a step:
Other members. Genes: asd (NADRNF5_0306, A0A0D5BZM6), hom (NADRNF5_1446, A0A0D5C2V0)

Pathway: L-threonine biosynthesis (amino-acid biosynthesis) in Nitrosopumilus adriaticus.
